EMBL GEMs Tissierella creatinophila DSM 6911: Cofactor and Prosthetic Group Biosynthesis
Organism: Tissierella creatinophila DSM 6911
84 reactions and 55 genes.
The model file names no subsystems; reactions are grouped by the subsystem or pathway that their identifiers have in BiGG, VMH, KEGG or MetaCyc, so a group may be only a fragment of its pathway.

- 4-amino-4-deoxychorismate => 4-Aminobenzoate + H+ + Pyruvate in the cytosol. 4-aminobenzoate synthase (EC 4.1.3.38), encoded by WP_075724016.1.
- 4-Aminobenzoate + 6-hydroxymethyl-dihydropterin pyrophosphate => Dihydropteroate + Diphosphate in the cytosol. Dihydropteroate synthase (EC 2.5.1.15), encoded by WP_075727717.1.
- ATP + Dihydropteroate + L-Glutamate => ADP + 7,8-Dihydrofolate + H+ + Phosphate in the cytosol. Dihydrofolate synthase (EC 6.3.2.17), encoded by WP_075726824.1.
- 7,8-Dihydrofolate + H+ + NADPH <=> NADP+ + 5,6,7,8-Tetrahydrofolate in the cytosol. Dihydrofolate reductase (EC 1.5.1.3), encoded by WP_075727116.1.
- Glyceraldehyde 3-phosphate + H+ + Pyruvate => CO2 + 1-deoxy-D-xylulose 5-phosphate in the cytosol. 1-deoxy-D-xylulose 5-phosphate synthase (EC 2.2.1.7), no gene assigned.
- 1-deoxy-D-xylulose 5-phosphate + H+ + NADPH => 2-C-methyl-D-erythritol 4-phosphate + NADP+ in the cytosol. 1-deoxy-D-xylulose reductoisomerase (EC 1.1.1.267), no gene assigned.
- 2-C-methyl-D-erythritol 4-phosphate + CTP + H+ => 4-(cytidine 5'-diphospho)-2-C-methyl-D-erythritol + Diphosphate in the cytosol. 2-C-methyl-D-erythritol 4-phosphate cytidylyltransferase (EC 2.7.7.60), encoded by WP_075727596.1.
- 4-(cytidine 5'-diphospho)-2-C-methyl-D-erythritol + ATP => 2-phospho-4-(cytidine 5'-diphospho)-2-C-methyl-D-erythritol + ADP + H+ in the cytosol. 4-(cytidine 5'-diphospho)-2-C-methyl-D-erythritol kinase (EC 2.7.1.148), encoded by WP_075727000.1.
- 2-phospho-4-(cytidine 5'-diphospho)-2-C-methyl-D-erythritol => 2-C-methyl-D-erythritol 2,4-cyclodiphosphate + CMP in the cytosol. 2-C-methyl-D-erythritol 2,4-cyclodiphosphate synthase (EC 4.6.1.12), encoded by WP_075727594.1.
- 2-C-methyl-D-erythritol 2,4-cyclodiphosphate + NADH => 1-hydroxy-2-methyl-2-(E)-butenyl 4-diphosphate + H2O + NAD+ in the cytosol. 2C-methyl-D-erythritol 2,4 cyclodiphosphate dehydratase, encoded by WP_075728286.1.
- H+ + 1-hydroxy-2-methyl-2-(E)-butenyl 4-diphosphate + NADH => Dimethylallyl diphosphate + H2O + NAD+ in the cytosol. 1-hydroxy-2-methyl-2-(E)-butenyl 4-diphosphate reductase (dmpp) (EC 1.17.1.2), encoded by WP_075724062.1.
- Dimethylallyl diphosphate + Isopentenyl diphosphate => Geranyl diphosphate + Diphosphate in the cytosol. Dimethylallyltranstransferase (EC 2.5.1.1), encoded by WP_075724085.1.
- Geranyl diphosphate + Isopentenyl diphosphate => Farnesyl diphosphate + Diphosphate in the cytosol. Geranyltranstransferase (EC 2.5.1.10), encoded by WP_075724085.1.
- Farnesyl diphosphate + 5 Isopentenyl diphosphate => All-trans-Octaprenyl diphosphate + 5 Diphosphate in the cytosol. Octaprenyl pyrophosphate synthase (EC 2.5.1.90), no gene assigned.
- 1,4-Dihydroxy-2-naphthoate + All-trans-Octaprenyl diphosphate => 2-Demethylmenaquinone 8 + CO2 + H+ + Diphosphate in the cytosol. 1,4-dihydroxy-2-naphthoate octaprenyltransferase, no gene assigned.
- 2-Demethylmenaquinone 8 + S-Adenosyl-L-methionine => S-Adenosyl-L-homocysteine + H+ + Menaquinone 8 in the cytosol. S-adenosylmethione:2-demethylmenaquinone methyltransferase, encoded by WP_075727921.1.
- Farnesyl diphosphate + 8 Isopentenyl diphosphate => 8 Diphosphate + Undecaprenyl diphosphate in the cytosol. Undecaprenyl diphosphate synthase (EC 2.5.1, 2.5.1.31, 2.5.1.), encoded by WP_075727075.1 or WP_075728280.1.
- Isopentenyl diphosphate <=> Dimethylallyl diphosphate in the cytosol. Isopentenyl-diphosphate D-isomerase (EC 5.3.3.2), encoded by WP_075724258.1.
- H+ + 1-hydroxy-2-methyl-2-(E)-butenyl 4-diphosphate + NADH => H2O + Isopentenyl diphosphate + NAD+ in the cytosol. 1-hydroxy-2-methyl-2-(E)-butenyl 4-diphosphate reductase (ipdp) (EC 1.17.1.2), encoded by WP_075724062.1.
- 1-deoxy-D-xylulose 5-phosphate + NAD+ + O-Phospho-4-hydroxy-L-threonine => CO2 + H+ + 2 H2O + NADH + Pyridoxine 5'-phosphate + Phosphate in the cytosol. Pyridoxine 5'-phosphate synthase, encoded by WP_075728671.1.
- H2O + Pyridoxine 5'-phosphate => Phosphate + Pyridoxine in the cytosol. Pyridoxine 5-phosphate phosphatase (EC 3.1.3.74), encoded by WP_075724178.1.
- ATP + L-Cysteine + 1-deoxy-D-xylulose 5-phosphate + L-Tyrosine => 4-Methyl-5-(2-phosphoethyl)-thiazole + L-Alanine + AMP + CO2 + H+ + H2O + Diphosphate + 4-Hydroxy-benzyl alcohol in the cytosol. Thiazole phosphate synthesis, encoded by WP_075724123.1.
- 2-Methyl-4-amino-5-hydroxymethylpyrimidine diphosphate + 4-Methyl-5-(2-phosphoethyl)-thiazole + H+ => Diphosphate + Thiamin monophosphate in the cytosol. Thiamine-phosphate diphosphorylase (EC 2.5.1.3), encoded by WP_075725600.1.
- ATP + Thiamin monophosphate => ADP + Thiamine diphosphate in the cytosol. Thiamine-phosphate kinase (EC 2.7.4.16), no gene assigned.
- 2 H2O + Thiamine diphosphate => H+ + 2 Phosphate + Thiamin in the cytosol. Acidphosphatase (EC 3.1.3.2), no gene assigned.
- 5-amino-1-(5-phospho-D-ribosyl)imidazole + H2O => 4-Amino-2-methyl-5-phosphomethylpyrimidine + 2 Formate + 4 H+ in the cytosol. 4-amino-2-methyl-5-phosphomethylpyrimidine synthetase, no gene assigned.
- 4-Amino-2-methyl-5-phosphomethylpyrimidine + ATP => 2-Methyl-4-amino-5-hydroxymethylpyrimidine diphosphate + ADP in the cytosol. Phosphomethylpyrimidine kinase (EC 2.7.4.7), encoded by WP_075725598.1.
- L-Aspartate + O2 => H+ + Hydrogen peroxide + Iminoaspartate in the cytosol. L-aspartate oxidase (EC 1.4.3.16), no gene assigned.
- Dihydroxyacetone phosphate + Iminoaspartate => 2 H2O + Phosphate + Quinolinate in the cytosol. Quinolinate synthase (EC 2.5.1.72), encoded by WP_075728506.1.
- 2 H+ + 5-Phospho-alpha-D-ribose 1-diphosphate + Quinolinate => CO2 + Nicotinate D-ribonucleotide + Diphosphate in the cytosol. Nicotinate-nucleotide diphosphorylase (carboxylating) (EC 2.4.2.19), encoded by WP_075728510.1.
- Dethiobiotin + 2 Sulfur <=> Biotin + Hydrogen sulfide in the cytosol. Biotin synthase (EC 2.8.1.6), encoded by WP_075724122.1.
- GTP + H2O => Cyclic pyranopterin monophosphate + Diphosphate in the cytosol. Cyclic pyranopterin monophosphate synthase (EC 4.1.99.18), no gene assigned.
- Cyclic pyranopterin monophosphate + Cu2+ + 2 MoaD Protein with thiocarboxylate => 5 H+ + 2 MoaD Protein with carboxylate + Molybdopterin in the cytosol. Molybdopterin synthase, encoded by WP_075724298.1 and WP_075724395.1.
- ATP + H+ + MoaD Protein with carboxylate => MoaD Protein with bound AMP + Diphosphate in the cytosol. Molybdopterin synthase sulfurylase, encoded by WP_084191696.1.
- IscS with bound sulfur + MoaD Protein with bound AMP + NADH => AMP + IscS sulfur acceptor protein + MoaD Protein with thiocarboxylate + NAD+ in the cytosol. MoaD sulfuration (nadh, assumed), encoded by WP_075724006.1 and WP_075724395.1.
- L-Cysteine + IscS sulfur acceptor protein => L-Alanine + IscS with bound sulfur in the cytosol. ISC Cysteine desulfuration, encoded by WP_075724006.1.
- [2Fe-1S] desulfurated iron-sulfur cluster + IscS with bound sulfur + IscU scaffold protein => 4 H+ + IscS sulfur acceptor protein + IscU with bound [2Fe-2S] cluster in the cytosol. ISC [2Fe-2S] regeneration, encoded by WP_075724006.1 and WP_084191660.1.
- FADH2 + 2 Fe2+ + 2 IscS with bound sulfur + IscU with bound [2Fe-2S] cluster => FAD + 6 H+ + 2 IscS sulfur acceptor protein + IscU with two bound [2Fe-2S] clusters in the cytosol. ISC [2Fe-2S] Synthesis II, encoded by WP_075724006.1 and WP_084191660.1.
- FADH2 + 2 H+ + IscU with two bound [2Fe-2S] clusters => FAD + IscU with bound [4Fe-4S] cluster in the cytosol. ISC [4Fe-4S] Reduction, encoded by WP_084191660.1 or (WP_075724006.1 and WP_084191660.1).
- 4 H+ + IscU with bound [4Fe-4S] cluster => [4Fe-4S] iron-sulfur cluster + IscU scaffold protein in the cytosol. ISC [4Fe-4S] Transfer, encoded by WP_075724006.1 and WP_084191660.1.
- [4Fe-4S] iron-sulfur cluster + 2 S-Adenosyl-L-methionine + H+ + NAD+ + Octanoate (protein bound) => [2Fe-2S] iron-sulfur cluster + 2 5'-Deoxyadenosine + 2 Fe2+ + Lipoate (protein bound) + 2 L-Methionine + NADH in the cytosol. Lipoate synthase, encoded by WP_075725449.1.
- [2Fe-2S] iron-sulfur cluster + S-Adenosyl-L-methionine + Dethiobiotin => [2Fe-1S] desulfurated iron-sulfur cluster + Biotin + 5'-Deoxyadenosine + H+ + L-Methionine in the cytosol. Biotin synthase, no gene assigned.
- 5'-Deoxyadenosine + H2O => 5'-deoxyribose + Adenine in the cytosol. 5'-deoxyadenosine nuclosidase, no gene assigned.
- 4 H+ + IscU with bound [2Fe-2S] cluster => [2Fe-2S] iron-sulfur cluster + IscU scaffold protein in the cytosol. ISC [2Fe-2S] Transfer, encoded by WP_075724006.1 and WP_084191660.1.
- ATP + H+ + Molybdopterin => Adenylated molybdopterin + Diphosphate in the cytosol. Molybdopterin adenylyltransferase (EC 2.7.7.75), encoded by WP_075724323.1.
- Molybdenum cofactor + Adenylated molybdopterin => AMP + Bis-molybdenum cofactor + Cu2+ in the cytosol. Bis-molybdenum cofactor synthase, encoded by WP_075724304.1.
- Bis-molybdenum cofactor + GTP + H+ => Bis-molybdopterin mono-guanine dinucleotide + Diphosphate in the cytosol. Bis-molybdopterin guanine dinucleotide synthase (single GDP), encoded by WP_075724321.1.
- Bis-molybdopterin mono-guanine dinucleotide + GTP + H+ => Bis-molybdopterin guanine dinucleotide + Diphosphate in the cytosol. Bis-molybdopterin guanine dinucleotide synthase, encoded by WP_075724321.1.
- 2 H+ + Molybdate + Adenylated molybdopterin => AMP + Cu2+ + H2O + Molybdenum cofactor in the cytosol. Molybdenum cofactor synthase, encoded by WP_075724304.1.
- D-Erythrose 4-phosphate + H2O + NAD+ <=> 4-Phospho-D-erythronate + 2 H+ + NADH in the cytosol. Erythrose 4-phosphate dehydrogenase (EC 1.2.1.72), encoded by WP_075724142.1.
- 4-Phospho-D-erythronate + NAD+ <=> H+ + NADH + 2-Oxo-3-hydroxy-4-phosphobutanoate in the cytosol. Erythronate 4-phosphate (4per) dehydrogenase (EC 1.1.1.290), no gene assigned.
- L-Glutamate + 2-Oxo-3-hydroxy-4-phosphobutanoate <=> 2-Oxoglutarate + O-Phospho-4-hydroxy-L-threonine in the cytosol. O-Phospho-4-hydroxy-L-threonine:2-oxoglutarate aminotransferase (EC 2.6.1.52), no gene assigned.
- H2O + O-Phospho-4-hydroxy-L-threonine => 4-Hydroxy-L-threonine + Phosphate in the cytosol. 4-Hydroxy-L-threonine synthase (EC 4.2.3.1), encoded by WP_075728526.1.
- 4-Hydroxy-L-threonine + ATP => ADP + H+ + O-Phospho-4-hydroxy-L-threonine in the cytosol. 4-Hydroxy-L-threonine kinase (EC 2.7.1), no gene assigned.
- Oxidized glutathione + H+ + NADPH <=> 2 Reduced glutathione + NADP+ in the cytosol. Glutathione oxidoreductase (EC 1.8.1.7), no gene assigned.
- GTP + H2O => 2-Amino-4-hydroxy-6-(erythro-1,2,3-trihydroxypropyl)dihydropteridine triphosphate + Formate + H+ in the cytosol. GTP cyclohydrolase I (EC 3.5.4.16), encoded by WP_075725445.1 or WP_075727719.1.
- 2-Amino-4-hydroxy-6-(erythro-1,2,3-trihydroxypropyl)dihydropteridine triphosphate + H2O => Dihydroneopterin monophosphate + H+ + Diphosphate in the cytosol. Dihydroneopterin triphosphate pyrophosphatase (EC 3.6.1.67), encoded by WP_075726710.1 or WP_075727835.1.
- Dihydroneopterin monophosphate + H2O => Dihydroneopterin + Phosphate in the cytosol. Dihydroneopterin monophosphate dephosphorylase (EC 3.6.1.-), encoded by WP_075726710.1 or WP_075727835.1 or WP_075727847.1.
- Dihydroneopterin <=> 6-hydroxymethyl dihydropterin + Glycolaldehyde in the cytosol. Dihydroneopterin aldolase reversible (EC 4.1.2.25), encoded by WP_075727968.1.
- 6-hydroxymethyl dihydropterin + ATP => 6-hydroxymethyl-dihydropterin pyrophosphate + AMP + H+ in the cytosol. 6-hydroxymethyl-dihydropterin pyrophosphokinase (EC 2.7.6.3), encoded by WP_075727713.1.
- ATP + GTP => AMP + Guanosine 3'-diphosphate 5'-triphosphate + H+ in the cytosol. GTP diphosphokinase (EC 2.7.6.5), encoded by WP_075728139.1.
- Guanosine 3'-diphosphate 5'-triphosphate + H2O => GTP + Diphosphate in the cytosol. Guanosine 3'-diphosphate 5'-triphosphate 3'-diphosphatase (EC 3.1.7.2), no gene assigned.
- 4-Methyl-5-(2-hydroxyethyl)-thiazole + ATP => 4-Methyl-5-(2-phosphoethyl)-thiazole + ADP + H+ in the cytosol. Hydroxyethylthiazole kinase (EC 2.7.1.50), encoded by WP_075725602.1.
- 4-Amino-5-hydroxymethyl-2-methylpyrimidine + ATP => 4-Amino-2-methyl-5-phosphomethylpyrimidine + ADP + H+ in the cytosol. Hydroxymethylpyrimidine kinase (ATP) (EC 2.7.1.49), encoded by WP_075725598.1.
- 3-Methyl-2-oxobutanoate + H2O + 5,10-Methylenetetrahydrofolate => 2-Dehydropantoate + 5,6,7,8-Tetrahydrofolate in the cytosol. 3-methyl-2-oxobutanoate hydroxymethyltransferase (EC 2.1.2.11), no gene assigned.
- 2-Dehydropantoate + H+ + NADPH => NADP+ + (R)-Pantoate in the cytosol. 2-dehydropantoate 2-reductase (EC 1.1.1.169), encoded by WP_075726581.1.
- Beta-Alanine + ATP + (R)-Pantoate => AMP + H+ + (R)-Pantothenate + Diphosphate in the cytosol. Pantothenate synthase (EC 6.3.2.1), no gene assigned.
- ATP + (R)-Pantothenate => D-4'-Phosphopantothenate + ADP + H+ in the cytosol. Pantothenate kinase (EC 2.7.1.33), encoded by WP_075725728.1.
- D-4'-Phosphopantothenate + CTP + L-Cysteine => N-((R)-4-Phosphopantothenoyl)-L-cysteine + CMP + H+ + Diphosphate in the cytosol. Phosphopantothenate-cysteine ligase (EC 6.3.2.5), encoded by WP_075728191.1.
- N-((R)-4-Phosphopantothenoyl)-L-cysteine + H+ => CO2 + Pantetheine 4'-phosphate in the cytosol. Phosphopantothenoylcysteine decarboxylase (EC 4.1.1.36), encoded by WP_075728191.1.
- ATP + H+ + Pantetheine 4'-phosphate => Dephospho-CoA + Diphosphate in the cytosol. Pantetheine-phosphate adenylyltransferase (EC 2.7.7.3), encoded by WP_075728221.1.
- ATP + Dephospho-CoA => ADP + CoA + H+ in the cytosol. Dephospho-CoA kinase (EC 2.7.1.24), encoded by WP_075725083.1.
- H2O + NAD+ => AMP + 2 H+ + NMN in the cytosol. NAD diphosphatase (EC 3.6.1.9), encoded by WP_075725443.1.
- ATP + H+ + NMN => NAD+ + Diphosphate in the cytosol. Nicotinamide-nucleotide adenylyltransferase (EC 2.7.7.18), encoded by WP_075725144.1.
- ATP + NAD+ => ADP + H+ + NADP+ in the cytosol. NAD kinase (EC 2.7.1.23), encoded by WP_075726669.1.
- ATP + Deamino-NAD+ + Ammonium => AMP + H+ + NAD+ + Diphosphate in the cytosol. NAD synthase (nh3) (EC 6.3.1.5), encoded by WP_075728573.1.
- H2O + Nicotinamide => Nicotinate + Ammonium in the cytosol. Nicotinamidase (EC 3.5.1.19), encoded by WP_075727937.1.
- O-Succinylbenzoyl-CoA => CoA + 1,4-Dihydroxy-2-naphthoate in the cytosol. Naphthoate synthase (EC 4.1.3.36), no gene assigned.
- ATP + H+ + Octanoate (n-C8:0) => AMP + Octanoate (protein bound) + Diphosphate in the cytosol. Octanoate non-lipoylated apo domain ligase, encoded by WP_075725944.1.
- ATP + Riboflavin => ADP + FMN + H+ in the cytosol. Riboflavin kinase (EC 2.7.1.26), encoded by WP_075728300.1.
- ATP + FMN + H+ => FAD + Diphosphate in the cytosol. FMN adenylyltransferase (EC 2.7.7.2), encoded by WP_075728300.1.
- FMN + H+ + NADH => Reduced FMN + NAD+ in the cytosol. FMN reductase (EC 1.5.1.42), encoded by WP_075724219.1.
- ATP + Pyridoxal => ADP + H+ + Pyridoxal 5'-phosphate in the cytosol. Pyridoxal kinase (EC 2.7.1.35), no gene assigned.
- H2O + Pyridoxal 5'-phosphate => Phosphate + Pyridoxal in the cytosol. Pyridoxal 5-phosphate phosphatase (EC 3.1.3.74), encoded by WP_075724178.1.